16S rRNA modification in Paradevosia shaoguanensis J5-3

Genome GCF_016801025.1 (Alphaproteobacteria); 11 of 16 orthologous groups present.

- RsmA, 16S rRNA A1518 and A1519 N6-dimethyltransferase RsmA/KsgA/DIM1 (COG0030; EC 2.1.1.182): JNE37_RS22110 (WP_203064854.1, 279 aa)
  adenosine(1518)/adenosine(1519) in 16S rRNA + 4 S-adenosyl-L-methionine = N(6)-dimethyladenosine(1518)/N(6)-dimethyladenosine(1519) in 16S rRNA + 4 S-adenosyl-L-homocysteine + 4 H(+)
- RsmB, 16S rRNA C967 or C1407 C5-methylase, RsmB/RsmF family (COG0144; EC 2.1.1.176): JNE37_RS00070 (WP_203064916.1, 427 aa), JNE37_RS09280 (WP_203066044.1, 435 aa)
  cytidine(967) in 16S rRNA + S-adenosyl-L-methionine = 5-methylcytidine(967) in 16S rRNA + S-adenosyl-L-homocysteine + H(+)
- RsmD, 16S rRNA G966 N2-methylase RsmD (COG0742; EC 2.1.1.171): JNE37_RS02495 (WP_203065203.1, 185 aa)
  guanosine(966) in 16S rRNA + S-adenosyl-L-methionine = N(2)-methylguanosine(966) in 16S rRNA + S-adenosyl-L-homocysteine + H(+)
- RsmE, 16S rRNA U1498 N3-methylase RsmE (COG1385; EC 2.1.1.193): JNE37_RS02345 (WP_203065184.1, 246 aa)
  uridine(1498) in 16S rRNA + S-adenosyl-L-methionine = N(3)-methyluridine(1498) in 16S rRNA + S-adenosyl-L-homocysteine + H(+)
- RsmG, 16S rRNA G527 N7-methylase RsmG (COG0357; EC 2.1.1.170): JNE37_RS08705 (WP_203065976.1, 216 aa)
  guanosine(527) in 16S rRNA + S-adenosyl-L-methionine = N(7)-methylguanosine(527) in 16S rRNA + S-adenosyl-L-homocysteine
- RmsH, 16S rRNA C1402 N4-methylase RsmH (COG0275; EC 2.1.1.199): JNE37_RS15200 (WP_203063618.1, 329 aa)
  cytidine(1402) in 16S rRNA + S-adenosyl-L-methionine = N(4)-methylcytidine(1402) in 16S rRNA + S-adenosyl-L-homocysteine + H(+)
- RsmI, 16S rRNA C1402 (ribose-2'-O) methylase RsmI (COG0313; EC 2.1.1.198): JNE37_RS08470 (WP_246513585.1, 300 aa)
  cytidine(1402) in 16S rRNA + S-adenosyl-L-methionine = 2'-O-methylcytidine(1402) in 16S rRNA + S-adenosyl-L-homocysteine + H(+)
- RimM, 16S rRNA maturation factor RimM (COG0806): JNE37_RS10195 (WP_203066161.1, 183 aa)
- RsuA, 16S rRNA U516 or 23S rRNA U2605 pseudouridylate synthase RsuA (COG1187; EC 5.4.99.19): JNE37_RS02490 (WP_203065202.1, 513 aa)
  uridine(516) in 16S rRNA = pseudouridine(516) in 16S rRNA
- YbeY, 16S rRNA maturation RNase YbeY (COG0319): JNE37_RS08245 (WP_035090152.1, 158 aa)
- RlmE, 16S rRNA U1369 methylase RlmE/FtsJ (COG0293): JNE37_RS00100 (WP_182397592.1, 238 aa)
Not found in this genome: RsmC (COG2813), IMP4 (COG2136), Nop10 (COG2260), Tsr3 (COG2042), GAR1 (COG3277)
